Cysteine and methionine metabolism - Opitutaceae bacterium TAV5
KEGG pathway obt00270
Organism: Opitutaceae bacterium TAV5 (Prokaryotes > Bacteria > Verrucomicrobiota > unclassified Opitutaceae)
The steps and any description are KEGG's general ones. This genome's genes are matched to them by orthology.
Class: Metabolism > Amino acid metabolism

Methionine biosynthesis, aspartate => homoserine => methionine (module M00017, complete in this genome)
1. L-Aspartate => 4-Phospho-L-aspartate. ATP + L-Aspartate <=> ADP + 4-Phospho-L-aspartate (R00480, EC 2.7.2.4). Catalysed by aspartate kinase: OPIT5_19755.
2. 4-Phospho-L-aspartate => L-Aspartate 4-semialdehyde. L-Aspartate 4-semialdehyde + Orthophosphate + NADP+ <=> 4-Phospho-L-aspartate + NADPH + H+ (R02291, EC 1.2.1.11). Catalysed by aspartate-semialdehyde dehydrogenase: OPIT5_02090.
3. L-Aspartate 4-semialdehyde <=> L-Homoserine. L-Homoserine + NAD+ <=> L-Aspartate 4-semialdehyde + NADH + H+ (R01773, EC 1.1.1.3). Catalysed by homoserine dehydrogenase: OPIT5_19750. Alternatively: L-Homoserine + NADP+ <=> L-Aspartate 4-semialdehyde + NADPH + H+ (R01775, EC 1.1.1.3). Catalysed by homoserine dehydrogenase: OPIT5_19750.
4. L-Homoserine <=> O-Succinyl-L-homoserine. Succinyl-CoA + L-Homoserine <=> CoA + O-Succinyl-L-homoserine (R01777, EC 2.3.1.46). Catalysed by homoserine O-acetyltransferase/O-succinyltransferase: OPIT5_09495.
5. O-Succinyl-L-homoserine => L-Cystathionine. O-Succinyl-L-homoserine + L-Cysteine <=> L-Cystathionine + Succinate (R03260, EC 2.5.1.48). Catalysed by cystathionine gamma-synthase: OPIT5_11770.
6. From the product of step 3: L-Homoserine => O-Phospho-L-homoserine. Reaction R01771. No gene is listed for this step.
7. O-Phospho-L-homoserine => L-Cystathionine. Reaction R13363. No gene is listed for this step.
8. L-Cystathionine => L-Homocysteine. L-Cystathionine + H2O <=> L-Homocysteine + Ammonia + Pyruvate (R01286, EC 4.4.1.13). Catalysed by cysteine-S-conjugate beta-lyase: OPIT5_23570.
9. L-Homocysteine => L-Methionine. 5-Methyltetrahydrofolate + L-Homocysteine <=> Tetrahydrofolate + L-Methionine (R00946, EC 2.1.1.13). Catalysed by 5-methyltetrahydrofolate--homocysteine methyltransferase: OPIT5_05015, OPIT5_05020. Alternatively: 5-Methyltetrahydropteroyltri-L-glutamate + L-Homocysteine <=> Tetrahydropteroyltri-L-glutamate + L-Methionine (R04405, EC 2.1.1.14). Catalysed by 5-methyltetrahydropteroyltriglutamate--homocysteine methyltransferase: OPIT5_27810.

Cysteine biosynthesis, serine => cysteine (module M00021, complete in this genome)
1. L-Serine <=> O-Acetyl-L-serine. L-Serine + Acetyl-CoA <=> O-Acetyl-L-serine + CoA (R00586, EC 2.3.1.30). Catalysed by serine O-acetyltransferase: OPIT5_07320.
2. O-Acetyl-L-serine + Hydrogen sulfide => L-Cysteine. O-Acetyl-L-serine + Hydrogen sulfide <=> L-Cysteine + Acetate (R00897, EC 2.5.1.47). Catalysed by cysteine synthase: OPIT5_18995, OPIT5_21120, OPIT5_21215, OPIT5_24320, OPIT5_26455.

Methionine degradation (module M00035, partly present)
1. L-Methionine => S-Adenosyl-L-methionine. Orthophosphate + Diphosphate + S-Adenosyl-L-methionine <=> ATP + L-Methionine + H2O (R00177, EC 2.5.1.6). Catalysed by S-adenosylmethionine synthetase: OPIT5_07330.
2. S-Adenosyl-L-methionine => S-Adenosyl-L-homocysteine. S-Adenosyl-L-methionine + DNA cytosine <=> S-Adenosyl-L-homocysteine + 5-Methylcytosine in DNA (R04858, EC 2.1.1.37). Catalysed by DNA (cytosine-5)-methyltransferase 1: OPIT5_06130, OPIT5_28690.
3. S-Adenosyl-L-homocysteine => L-Homocysteine. S-Adenosyl-L-homocysteine + H2O <=> Adenosine + L-Homocysteine (R00192, EC 3.13.2.1). Catalysed by adenosylhomocysteinase: OPIT5_07325.
4. L-Serine + L-Homocysteine => L-Cystathionine. Reaction R01290. No gene is listed for this step.

Further reactions
  5'-Methylthioadenosine => 5-Methylthio-D-ribose. 5'-Methylthioadenosine + H2O <=> Adenine + 5-Methylthio-D-ribose (R01401, EC 3.2.2.9). Catalysed by adenosylhomocysteine nucleosidase: OPIT5_10760.
  S-Adenosyl-L-homocysteine => S-Ribosyl-L-homocysteine. S-Adenosyl-L-homocysteine + H2O <=> S-Ribosyl-L-homocysteine + Adenine (R00194, EC 3.2.2.9). Catalysed by adenosylhomocysteine nucleosidase: OPIT5_10760.
  Methanethiol => L-Methionine. O-Acetyl-L-homoserine + Methanethiol <=> L-Methionine + Acetate (R00651, EC 2.5.1.49). Catalysed by O-acetylhomoserine (thiol)-lyase: OPIT5_19835.
  5'-S-Methyl-5'-thioinosine => S-Methyl-5-thio-D-ribose 1-phosphate. 5'-S-Methyl-5'-thioinosine + Orthophosphate <=> Hypoxanthine + S-Methyl-5-thio-D-ribose 1-phosphate (R09668, EC 2.4.2.44). Catalysed by 5'-methylthioinosine phosphorylase: OPIT5_21560.
  L-Homoserine => O-Acetyl-L-homoserine. Acetyl-CoA + L-Homoserine <=> CoA + O-Acetyl-L-homoserine (R01776, EC 2.3.1.31). Catalysed by homoserine O-acetyltransferase/O-succinyltransferase: OPIT5_09495.
  O-Acetyl-L-homoserine => L-Homocysteine. O-Acetyl-L-homoserine + Hydrogen sulfide <=> L-Homocysteine + Acetate (R01287, EC 2.5.1.49). Catalysed by O-acetylhomoserine (thiol)-lyase: OPIT5_19835.
  O-Acetyl-L-homoserine => L-Homocysteine. O-Acetyl-L-homoserine + Thiosulfate + Thioredoxin + H+ <=> L-Homocysteine + Sulfite + Thioredoxin disulfide + Acetate (R02026). Catalysed by cystathionine gamma-synthase: OPIT5_11770; O-acetylhomoserine (thiol)-lyase: OPIT5_19835.
  O-Acetyl-L-homoserine => L-Cystathionine. O-Acetyl-L-homoserine + L-Cysteine <=> L-Cystathionine + Acetate (R03217, EC 2.5.1.48). Catalysed by cystathionine gamma-synthase: OPIT5_11770.
  O-Succinyl-L-homoserine => 2-Oxobutanoate. O-Succinyl-L-homoserine + H2O <=> 2-Oxobutanoate + Succinate + Ammonia (R00999, EC 2.5.1.48). Catalysed by cystathionine gamma-synthase: OPIT5_11770.
  2-Oxobutanoate <=> (S)-2-Aminobutanoate. (S)-2-Aminobutanoate + 2-Oxoglutarate <=> 2-Oxobutanoate + L-Glutamate (R10991, EC 2.6.1.42). Catalysed by branched-chain amino acid aminotransferase: OPIT5_15855, OPIT5_24180.
  O-Succinyl-L-homoserine => L-Homocysteine. O-Succinyl-L-homoserine + Hydrogen sulfide <=> L-Homocysteine + Succinate (R01288, EC 2.5.1.48). Catalysed by cystathionine gamma-synthase: OPIT5_11770.
  L-Cysteine <=> Pyruvate. L-Cysteine + H2O <=> Hydrogen sulfide + Pyruvate + Ammonia (R00782, EC 4.4.1.13). Catalysed by cysteine-S-conjugate beta-lyase: OPIT5_23570.
  3-Sulfino-L-alanine => 3-Sulfinylpyruvate. 3-Sulfino-L-alanine + 2-Oxoglutarate <=> 3-Sulfinylpyruvate + L-Glutamate (R02619, EC 2.6.1.1). Catalysed by aspartate aminotransferase: OPIT5_30745.
  Mercaptopyruvate => 3-Mercaptolactate. 3-Mercaptolactate + NAD+ <=> Mercaptopyruvate + NADH + H+ (R03104, EC 1.1.1.27). Catalysed by L-lactate dehydrogenase: OPIT5_04240.
  Mercaptopyruvate => Pyruvate. Mercaptopyruvate + Thioredoxin <=> Hydrogen sulfide + Pyruvate + Thioredoxin disulfide (R03105, EC 2.8.1.2). Catalysed by thiosulfate/3-mercaptopyruvate sulfurtransferase: OPIT5_26470.
  L-Cysteine <=> Mercaptopyruvate. L-Cysteine + 2-Oxoglutarate <=> Mercaptopyruvate + Glutamate (R00896, EC 2.6.1.1). Catalysed by aspartate aminotransferase: OPIT5_30745.
  L-Cysteate <=> 3-Sulfopyruvate. L-Cysteate + 2-Oxoglutarate <=> 3-Sulfopyruvate + L-Glutamate (R02433, EC 2.6.1.1). Catalysed by aspartate aminotransferase: OPIT5_30745.
  L-Cystine => Thiocysteine. L-Cystine + H2O <=> Pyruvate + Ammonia + Thiocysteine (R02408, EC 4.4.1.13). Catalysed by cysteine-S-conjugate beta-lyase: OPIT5_23570.
  L-Serine => Dehydroalanine. L-Serine <=> Dehydroalanine + H2O (R00590, EC 4.3.1.17). Catalysed by L-serine dehydratase: OPIT5_24540, OPIT5_24545.
  3-Phosphonooxypyruvate <=> 3-Phospho-D-glycerate. 3-Phospho-D-glycerate + NAD+ <=> 3-Phosphonooxypyruvate + NADH + H+ (R01513, EC 1.1.1.95). Catalysed by D-3-phosphoglycerate dehydrogenase / 2-oxoglutarate reductase: OPIT5_19740, OPIT5_26850.
  O-Phospho-L-serine => L-Cysteine. O-Phospho-L-serine + Hydrogen sulfide <=> L-Cysteine + Orthophosphate (R07274, EC 2.5.1.47). Catalysed by cysteine synthase: OPIT5_18995, OPIT5_21120, OPIT5_21215, OPIT5_24320, OPIT5_26455.
  (2R)-3-Sulfolactate <=> 3-Sulfopyruvate. (2R)-3-Sulfolactate + NAD+ <=> 3-Sulfopyruvate + NADH + H+ (R07136, EC 1.1.1.37). Catalysed by malate dehydrogenase: OPIT5_04620.

Modules complete in this genome
  Cysteine biosynthesis, serine => cysteine (M00021)
  Methionine biosynthesis, aspartate => homoserine => methionine (M00017)
